A KEGG organism pathway
Organism: Tamlana sp. s12 (Prokaryotes > Bacteria > Bacteroidota > Tamlana)
Projected from a reference pathway through KEGG orthologs, so not all of it need apply to this organism.

## Reaction sequence 1
Step 1: Chorismate => Anthranilate. Chorismate + Ammonia <=> Anthranilate + Pyruvate + H2O (R00985, EC 4.1.3.27). Catalysed by anthranilate synthase component I: JJL45_14645; anthranilate synthase component II: JJL45_14650. Alternatively: Chorismate + L-Glutamine <=> Anthranilate + Pyruvate + L-Glutamate (R00986, EC 4.1.3.27). Catalysed by anthranilate synthase component I: JJL45_14645; anthranilate synthase component II: JJL45_14650.
Step 2: Anthranilate <=> N-(5-Phospho-D-ribosyl)anthranilate. N-(5-Phospho-D-ribosyl)anthranilate + Diphosphate <=> Anthranilate + 5-Phospho-alpha-D-ribose 1-diphosphate (R01073, EC 2.4.2.18). Catalysed by anthranilate phosphoribosyltransferase: trpD (JJL45_14655).
Step 3: N-(5-Phospho-D-ribosyl)anthranilate <=> 1-(2-Carboxyphenylamino)-1-deoxy-D-ribulose 5-phosphate (R03509, EC 5.3.1.24). Catalysed by phosphoribosylanthranilate isomerase: JJL45_14665.
Step 4: 1-(2-Carboxyphenylamino)-1-deoxy-D-ribulose 5-phosphate <=> Indoleglycerol phosphate. 1-(2-Carboxyphenylamino)-1-deoxy-D-ribulose 5-phosphate <=> Indoleglycerol phosphate + CO2 + H2O (R03508, EC 4.1.1.48). Catalysed by indole-3-glycerol phosphate synthase: trpC (JJL45_14660).
Step 5: Indoleglycerol phosphate <=> L-Tryptophan. L-Serine + Indoleglycerol phosphate <=> L-Tryptophan + D-Glyceraldehyde 3-phosphate + H2O (R02722, EC 4.2.1.20). Catalysed by tryptophan synthase alpha chain: JJL45_14675; tryptophan synthase beta chain: trpB (JJL45_14670).

## Reaction sequence 2 (genes listed for only part of it)
Step 1: Phosphoenolpyruvate + D-Erythrose 4-phosphate => 2-Dehydro-3-deoxy-D-arabino-heptonate 7-phosphate. Reaction R01826. No gene is listed for this step.
Step 2: 2-Dehydro-3-deoxy-D-arabino-heptonate 7-phosphate => 3-Dehydroquinate. 2-Dehydro-3-deoxy-D-arabino-heptonate 7-phosphate <=> 3-Dehydroquinate + Orthophosphate (R03083, EC 4.2.3.4). Catalysed by 3-dehydroquinate synthase: aroB (JJL45_10690).
Step 3: 3-Dehydroquinate <=> 3-Dehydroshikimate. 3-Dehydroquinate <=> 3-Dehydroshikimate + H2O (R03084, EC 4.2.1.10). Catalysed by 3-dehydroquinate dehydratase II: aroQ (JJL45_12360).
Step 4: 3-Dehydroshikimate <=> Shikimate. Reaction R02413. No gene is listed for this step.
Step 5: Shikimate => Shikimate 3-phosphate. ATP + Shikimate <=> ADP + Shikimate 3-phosphate (R02412, EC 2.7.1.71). Catalysed by shikimate kinase: JJL45_08880.
Step 6: Shikimate 3-phosphate <=> 5-O-(1-Carboxyvinyl)-3-phosphoshikimate. Phosphoenolpyruvate + Shikimate 3-phosphate <=> Orthophosphate + 5-O-(1-Carboxyvinyl)-3-phosphoshikimate (R03460, EC 2.5.1.19). Catalysed by 3-phosphoshikimate 1-carboxyvinyltransferase: JJL45_00010.
Step 7: 5-O-(1-Carboxyvinyl)-3-phosphoshikimate => Chorismate. 5-O-(1-Carboxyvinyl)-3-phosphoshikimate <=> Chorismate + Orthophosphate (R01714, EC 4.2.3.5). Catalysed by chorismate synthase: aroC (JJL45_10095).

## Reaction sequence 3
Step 1: Chorismate <=> Prephenate (R01715, EC 5.4.99.5). Catalysed by chorismate mutase: JJL45_00045.
Step 2: Prephenate => Phenylpyruvate. Prephenate <=> Phenylpyruvate + H2O + CO2 (R01373, EC 4.2.1.51). Catalysed by prephenate dehydratase: JJL45_00060.
Step 3: Phenylpyruvate <=> L-Phenylalanine. L-Phenylalanine + 2-Oxoglutarate <=> Phenylpyruvate + L-Glutamate (R00694, EC 2.6.1.1, 2.6.1.9). Catalysed by aspartate aminotransferase: JJL45_06870, JJL45_14775; histidinol-phosphate aminotransferase: hisC (JJL45_10805).

## Reaction sequence 4
Step 1: Chorismate <=> Prephenate. Reaction R01715 (JJL45_00045), as in step 1 of reaction sequence 3.
Step 2: Prephenate <=> 3-(4-Hydroxyphenyl)pyruvate. Prephenate + NAD+ <=> 3-(4-Hydroxyphenyl)pyruvate + CO2 + NADH + H+ (R01728, EC 1.3.1.12). Catalysed by prephenate dehydrogenase: JJL45_00050.
Step 3: 3-(4-Hydroxyphenyl)pyruvate <=> L-Tyrosine. L-Tyrosine + 2-Oxoglutarate <=> 3-(4-Hydroxyphenyl)pyruvate + L-Glutamate (R00734, EC 2.6.1.1, 2.6.1.9). Catalysed by aspartate aminotransferase: JJL45_06870, JJL45_14775; histidinol-phosphate aminotransferase: hisC.

## Further reactions
  L-Arogenate => L-Phenylalanine. L-Arogenate <=> L-Phenylalanine + H2O + CO2 (R00691, EC 4.2.1.51). Catalysed by prephenate dehydratase: JJL45_00060.
  Indoleglycerol phosphate <=> Indole. Indoleglycerol phosphate <=> Indole + D-Glyceraldehyde 3-phosphate (R02340, EC 4.2.1.20). Catalysed by tryptophan synthase alpha chain: JJL45_14675; tryptophan synthase beta chain: trpB.
  Indole => L-Tryptophan. L-Serine + Indole <=> L-Tryptophan + H2O (R00674, EC 4.2.1.20). Catalysed by tryptophan synthase alpha chain: JJL45_14675; tryptophan synthase beta chain: trpB.

Name of this pathway: Phenylalanine, tyrosine and tryptophan biosynthesis - Tamlana sp. s12
KEGG pathway tay00400
Class: Metabolism > Amino acid metabolism

## Modules complete in this genome
  Tryptophan biosynthesis, chorismate => tryptophan (M00023)
